Organism: Pontibacter diazotrophicus. Proteins placed by automatic annotation (unreviewed entries).

Other members. Genes: DXT99_10675 (A0A3D8LCG2)

Pathway: UMP biosynthesis via salvage pathway (pyrimidine metabolism) in Pontibacter diazotrophicus.
